CTP biosynthesis via de novo pathway in Cupriavidus cauae

Class: Pyrimidine metabolism. Proteins placed by automatic annotation (unreviewed entries).

Sub-pathway: UDP from UMP (UMPK route)
Step 1 of 1: UMP kinase (EC 2.7.4.22). Genes: pyrH (F1599_00455, A0A5M8BEK2)
  UMP + ATP = UDP + ADP [RHEA:24400]

Sub-pathway: CTP from UDP
Step 2 of 2: CTP synthase (glutamine hydrolyzing) (EC 6.3.4.2). Genes: pyrG (F1599_01175, A0A5M8BHQ0)
  UTP + L-glutamine + ATP + H2O = CTP + L-glutamate + ADP + phosphate + 2 H(+) [RHEA:26426]
  L-glutamine + H2O = L-glutamate + NH4(+) [RHEA:15889]
  UTP + NH4(+) + ATP = CTP + ADP + phosphate + 2 H(+) [RHEA:16597]
